A KEGG organism pathway
Organism: Acipenser ruthenus (sterlet) (Eukaryotes > Animals > Fishes > other Actinopterygii)
Genes are placed on KEGG's reference pathway by orthology. The organism may not use every step.

Interactions and regulation (reference wiring, genes placed by orthology)
Key: -> activation, -| inhibition, => induced expression, =| repressed expression, --- binding, -+- dissociation, ..> indirect effect, -/- lost interaction, ... state change.
117434440 [INS] -> 117428863 [INSR]/117966207 [INSR]
117428863 [INSR]/117966207 [INSR] -> irs2b/117412261 [IRS2]
irs2b/117412261 [IRS2] -> pik3cb group (pik3cb, 117417151 [PIK3CA_B_D], 117417457 [PIK3CA_B_D], 117423098 [PIK3CA_B_D], 117425425 [PIK3CA_B_D], 117432219 [PIK3CA_B_D], 117401370 [PIK3R1_2_3], 117403662 [PIK3R1_2_3], 117404001 [PIK3R1_2_3], 117407471 [PIK3R1_2_3], 117417119 [PIK3R1_2_3], 117428991 [PIK3R1_2_3])
pik3cb group -> Phosphatidylinositol-3,4,5-trisphosphate
Phosphatidylinositol-3,4,5-trisphosphate -> 117397139 [AKT] group (117397139 [AKT], 117398601 [AKT], 117400209 [AKT], 117403056 [AKT], 117411324 [AKT], 117412568 [AKT], 117414362 [AKT], 117415905 [AKT], 117416317 [AKT], 117422488 [AKT], 117423438 [AKT])
117397139 [AKT] group -> adcy2b group (adcy2b, adcy3a, adcy7, adcy8, adcy9, 117394455 [ADCY1], 117399269 [ADCY1], 117399819 [ADCY2], 117398126 [ADCY4], 117398838 [ADCY4], 117408099 [ADCY5], 117426957 [ADCY5], 117400918 [ADCY6], 117966951 [ADCY6], 117425878 [ADCY7], 117418288 [ADCY9])
117397139 [AKT] group -| foxo3a/117407343 [FOXO1]/117402974 [FOXO3] (phosphorylation)
117397139 [AKT] group -> 117425566 [MTOR] group (117425566 [MTOR], 117432299 [MTOR], 117423503 [RAPTOR], 117424605 [RAPTOR], 117421660 [AKT1S1], 117966751 [AKT1S1]) (phosphorylation)
117397139 [AKT] group -> prkaa2 group (prkaa2, 117409490 [PRKAA], 117417022 [PRKAA], 117421410 [PRKAA], 117417146 [PRKAB], 117401039 [PRKAG], 117966840 [PRKAG], 117966899 [PRKAG]) (indirect effect)
adcy2b group -> 3',5'-Cyclic AMP
3',5'-Cyclic AMP -> 117402119 [PKA] group (117402119 [PKA], 117413096 [PKA], 117417322 [PKA], 117962254 [PKA])
117402119 [PKA] group -| foxo3a/117407343 [FOXO1]/117402974 [FOXO3] (phosphorylation)
foxo3a/117407343 [FOXO1]/117402974 [FOXO3] => sod2/117402850 [SOD2]; 117432372 [katE]/117434896 [katE]; 117403419 [ATG5]/117410566 [ATG5]
prkaa2 group -| 117425566 [MTOR] group
117425566 [MTOR] group -> 117410109 [RPS6KB] group (117410109 [RPS6KB], 117430235 [RPS6KB], 117963246 [RPS6KB], 117970725 [RPS6KB]) (phosphorylation)
igf1/117414927 [IGF1] -> 117427860 [IGF1R]/117963120 [IGF1R]
117427860 [IGF1R]/117963120 [IGF1R] -> 117431924 [HRAS] group (117431924 [HRAS], 117434435 [HRAS], 117407743 [KRAS], 117415640 [KRAS], 117419957 [KRAS], 117962512 [KRAS], 117428047 [NRAS], 117962404 [NRAS])
117431924 [HRAS] group -> pik3cb group
igf1/117434440 [INS]/117414927 [IGF1] -> 117427860 [IGF1R]/117963120 [IGF1R]
117427860 [IGF1R]/117963120 [IGF1R] -> pik3cb group
117397139 [AKT] group -| foxo3a/117402974 [FOXO3] (phosphorylation)
117397139 [AKT] group -> 117432299 [MTOR] group (117425566 [MTOR], 117432299 [MTOR], 117423503 [RAPTOR], 117424605 [RAPTOR]) (phosphorylation)
foxo3a/117402974 [FOXO3] => sod2 group (sod2, sod1, 117402850 [SOD2], 117406473 [SOD1]); 117397052 [HSPA1_6_8] group (117397052 [HSPA1_6_8], 117397288 [HSPA1_6_8], 117419854 [HSPA1_6_8], 117429554 [HSPA1_6_8], 117430501 [HSPA1_6_8], 117431908 [HSPA1_6_8], 117434053 [HSPA1_6_8], 117962896 [HSPA1_6_8])
117432299 [MTOR] group -> 117410109 [RPS6KB] group (phosphorylation)
117432299 [MTOR] group -| 117415882 [EIF4EBP2]/117418188 [EIF4EBP2]
117415882 [EIF4EBP2]/117418188 [EIF4EBP2] => sod2 group; 117397052 [HSPA1_6_8] group
117414652 [SIRT1]/117418272 [SIRT1]/117973487 [SIRT1] -> foxo3a/117407343 [FOXO1]/117402974 [FOXO3]
prkaa2 group -| 117432299 [MTOR] group
117403307 [HDAC1_2] group (117403307 [HDAC1_2], 117411603 [HDAC1_2], 117412982 [HDAC1_2], 117413759 [HDAC1_2]) -| 117414652 [SIRT1]/117418272 [SIRT1]/117973487 [SIRT1] (indirect effect)
117428863 [INSR]/117966207 [INSR] -> 117417151 [PIK3CA_B_D] group (pik3cb, 117417151 [PIK3CA_B_D], 117417457 [PIK3CA_B_D], 117423098 [PIK3CA_B_D], 117425425 [PIK3CA_B_D], 117432219 [PIK3CA_B_D])
117417151 [PIK3CA_B_D] group -> Phosphatidylinositol-3,4,5-trisphosphate
117410109 [RPS6KB] group -| 117967857 [FOXA2]
117967857 [FOXA2] => sod2/117402850 [SOD2]; 117432372 [katE]/117434896 [katE]
foxo3a/117402974 [FOXO3] => sod2/117402850 [SOD2]; 117432372 [katE]/117434896 [katE]
117414652 [SIRT1]/117418272 [SIRT1]/117973487 [SIRT1] -> foxo3a/117402974 [FOXO3]

Genes
117417151: phosphatidylinositol 4,5-bisphosphate 3-kinase catalytic subunit beta isoform-like [K00922; EC 2.7.1.153]
117417457: phosphatidylinositol 4,5-bisphosphate 3-kinase catalytic subunit alpha isoform [K00922; EC 2.7.1.153]
117423098: phosphatidylinositol 4,5-bisphosphate 3-kinase catalytic subunit alpha isoform-like [K00922; EC 2.7.1.153]
pik3cb (117423331): phosphatidylinositol 4,5-bisphosphate 3-kinase catalytic subunit beta isoform isoform X1 [K00922; EC 2.7.1.153]
117425425: LOW QUALITY PROTEIN: phosphatidylinositol 4,5-bisphosphate 3-kinase catalytic subunit delta isoform-like [K00922; EC 2.7.1.153]
117432219: LOW QUALITY PROTEIN: phosphatidylinositol 4,5-bisphosphate 3-kinase catalytic subunit delta isoform-like [K00922; EC 2.7.1.153]
117401370: phosphatidylinositol 3-kinase regulatory subunit gamma-like isoform X1 [K02649]
117403662: phosphatidylinositol 3-kinase regulatory subunit alpha isoform X1 [K02649]
117404001: phosphatidylinositol 3-kinase regulatory subunit alpha isoform X2 [K02649]
117407471: phosphatidylinositol 3-kinase regulatory subunit gamma isoform X1 [K02649]
117417119: phosphatidylinositol 3-kinase regulatory subunit gamma-like isoform X1 [K02649]
117428991: phosphatidylinositol 3-kinase regulatory subunit gamma-like isoform X1 [K02649]
117431924: GTPase HRas [K02833]
117434435: GTPase HRas [K02833]
117397052: heat shock cognate 70 kDa protein [K03283]
117397288: heat shock cognate 71 kDa protein [K03283]
117419854: heat shock 70 kDa protein-like [K03283]
117429554: LOW QUALITY PROTEIN: heat shock 70 kDa protein-like [K03283]
117430501: LOW QUALITY PROTEIN: heat shock 70 kDa protein [K03283]
117431908: heat shock 70 kDa protein-like [K03283]
117434053: heat shock cognate 71 kDa protein [K03283]
117962896: heat shock cognate 71 kDa protein-like [K03283]
117405822: caseinolytic peptidase B protein homolog [K03695]
117432372: catalase-like [K03781; EC 1.11.1.6]
117434896: catalase-like [K03781; EC 1.11.1.6]
117402119: cAMP-dependent protein kinase catalytic subunit alpha isoform X1 [K04345; EC 2.7.11.11]
117413096: cAMP-dependent protein kinase catalytic subunit beta isoform X1 [K04345; EC 2.7.11.11]
117417322: cAMP-dependent protein kinase catalytic subunit beta isoform X1 [K04345; EC 2.7.11.11]
117962254: cAMP-dependent protein kinase catalytic subunit alpha-like isoform X1 [K04345; EC 2.7.11.11]
117397139: RAC-beta serine/threonine-protein kinase-like [K04456; EC 2.7.11.1]
117398601: RAC-gamma serine/threonine-protein kinase-like isoform X1 [K04456; EC 2.7.11.1]
117400209: RAC-gamma serine/threonine-protein kinase-like [K04456; EC 2.7.11.1]
117403056: RAC-gamma serine/threonine-protein kinase isoform X1 [K04456; EC 2.7.11.1]
117411324: RAC-gamma serine/threonine-protein kinase-like isoform X1 [K04456; EC 2.7.11.1]
117412568: RAC-gamma serine/threonine-protein kinase-like isoform X1 [K04456; EC 2.7.11.1]
117414362: RAC-gamma serine/threonine-protein kinase-like [K04456; EC 2.7.11.1]
117415905: RAC-beta serine/threonine-protein kinase [K04456; EC 2.7.11.1]
117416317: RAC-gamma serine/threonine-protein kinase-like isoform X1 [K04456; EC 2.7.11.1]
117422488: RAC-alpha serine/threonine-protein kinase-like isoform X1 [K04456; EC 2.7.11.1]
117423438: RAC-alpha serine/threonine-protein kinase isoform X1 [K04456; EC 2.7.11.1]
117434440: insulin-like [K04526]
117428863: LOW QUALITY PROTEIN: insulin receptor-like [K04527; EC 2.7.10.1]
117966207: LOW QUALITY PROTEIN: insulin receptor-like [K04527; EC 2.7.10.1]
117402850: LOW QUALITY PROTEIN: superoxide dismutase [Mn], mitochondrial-like [K04564; EC 1.15.1.1]
sod2 (117411318): superoxide dismutase [Mn], mitochondrial [K04564; EC 1.15.1.1]
sod1 (117405873): superoxide dismutase [Cu-Zn] [K04565; EC 1.15.1.1]
117406473: superoxide dismutase [Cu-Zn]-like [K04565; EC 1.15.1.1]
117410109: LOW QUALITY PROTEIN: ribosomal protein S6 kinase beta-2-like [K04688; EC 2.7.11.1]
117430235: ribosomal protein S6 kinase beta-1 [K04688; EC 2.7.11.1]
117963246: ribosomal protein S6 kinase beta-1 [K04688; EC 2.7.11.1]
117970725: ribosomal protein S6 kinase beta-2-like [K04688; EC 2.7.11.1]
117427860: insulin-like growth factor 1 receptor [K05087; EC 2.7.10.1]
117963120: insulin-like growth factor 1 receptor [K05087; EC 2.7.10.1]
117414927: insulin-like growth factor I isoform X1 [K05459]
igf1 (117419510): insulin-like growth factor I isoform X1 [K05459]
117403307: histone deacetylase 2-like [K06067; EC 3.5.1.98]
117411603: histone deacetylase 2 [K06067; EC 3.5.1.98]
117412982: probable histone deacetylase 1-B [K06067; EC 3.5.1.98]
117413759: probable histone deacetylase 1-B [K06067; EC 3.5.1.98]
irs2b (117407256): insulin receptor substrate 2 [K07187]
117412261: insulin receptor substrate 2 [K07187]
prkaa2 (117408537): 5'-AMP-activated protein kinase catalytic subunit alpha-2 isoform X1 [K07198; EC 2.7.11.31]
117409490: 5'-AMP-activated protein kinase catalytic subunit alpha-1 [K07198; EC 2.7.11.31]
117417022: 5'-AMP-activated protein kinase catalytic subunit alpha-2 [K07198; EC 2.7.11.31]
117421410: 5'-AMP-activated protein kinase catalytic subunit alpha-1-like [K07198; EC 2.7.11.31]
117417146: 5'-AMP-activated protein kinase subunit beta-2-like [K07199]
117401039: 5'-AMP-activated protein kinase subunit gamma-1-like [K07200]
117966840: LOW QUALITY PROTEIN: 5'-AMP-activated protein kinase subunit gamma-2-like [K07200]
117966899: 5'-AMP-activated protein kinase subunit gamma-1-like [K07200]
117407343: forkhead box protein O1 [K07201]
117425566: LOW QUALITY PROTEIN: serine/threonine-protein kinase mTOR [K07203; EC 2.7.11.1]
117432299: LOW QUALITY PROTEIN: serine/threonine-protein kinase mTOR-like [K07203; EC 2.7.11.1]
117423503: regulatory-associated protein of mTOR-like isoform X1 [K07204]
117424605: regulatory-associated protein of mTOR isoform X1 [K07204]
117407743: GTPase HRas-like [K07827]
117415640: GTPase KRas isoform X1 [K07827]
117419957: GTPase KRas isoform X1 [K07827]
117962512: GTPase HRas-like [K07827]
117428047: GTPase NRas [K07828]
117962404: GTPase NRas [K07828]
117967857: forkhead box protein A2-like [K08035]
117394455: adenylate cyclase type 1-like [K08041; EC 4.6.1.1]
117399269: adenylate cyclase type 1-like [K08041; EC 4.6.1.1]
adcy2b (117394673): adenylate cyclase type 2 isoform X1 [K08042; EC 4.6.1.1]
117399819: adenylate cyclase type 2-like [K08042; EC 4.6.1.1]
adcy3a (117403044): adenylate cyclase type 3 isoform X1 [K08043; EC 4.6.1.1]
117398126: adenylate cyclase type 2-like [K08044; EC 4.6.1.1]
117398838: LOW QUALITY PROTEIN: adenylate cyclase type 2-like [K08044; EC 4.6.1.1]
117408099: LOW QUALITY PROTEIN: adenylate cyclase type 5-like [K08045; EC 4.6.1.1]
117426957: adenylate cyclase type 5 [K08045; EC 4.6.1.1]
117400918: adenylate cyclase type 6 [K08046; EC 4.6.1.1]
117966951: adenylate cyclase type 6-like [K08046; EC 4.6.1.1]
adcy7 (117424464): adenylate cyclase type 7 isoform X1 [K08047; EC 4.6.1.1]
117425878: adenylate cyclase type 2-like [K08047; EC 4.6.1.1]
adcy8 (117399547): adenylate cyclase type 8 isoform X1 [K08048; EC 4.6.1.1]
117418288: adenylate cyclase type 9 [K08049; EC 4.6.1.1]
adcy9 (117431652): LOW QUALITY PROTEIN: adenylate cyclase type 9 [K08049; EC 4.6.1.1]
117403419: autophagy protein 5-like [K08339]
117410566: autophagy protein 5 isoform X1 [K08339]
117402974: forkhead box protein O3 [K09408]
foxo3a (117411026): forkhead box protein O3a [K09408]
117414652: NAD-dependent protein deacetylase sirtuin-1-like [K11411; EC 2.3.1.286]
117418272: NAD-dependent protein deacetylase sirtuin-1-like isoform X1 [K11411; EC 2.3.1.286]
117973487: NAD-dependent protein deacetylase sirtuin-1-like [K11411; EC 2.3.1.286]
117421660: uncharacterized protein LOC117421660 [K16184]
117966751: uncharacterized protein LOC117966751 [K16184]
117415882: eukaryotic translation initiation factor 4E-binding protein 2-like [K18644]
117418188: eukaryotic translation initiation factor 4E-binding protein 2-like [K18644]

This pathway is Longevity regulating pathway - multiple species - Acipenser ruthenus (sterlet).
KEGG pathway arut04213
Class: Organismal Systems > Aging
